Hsbp1
Organism: Rattus norvegicus (translated from human by orthology)
Identifier: Q8K3X8
Protein name: Heat shock factor-binding protein 1

Regulation collected from pathway and interaction resources:
1. Signalling regulators without a cited paper, each activates Hsbp1: Nos2 [Wang]
2. Binding partners, no direction known: A0A0G2K6P2 [HINT, HuRI, IntAct; PMID 33961781, 25416956, 32296183]; A6IBT1 [HINT, HuRI, IntAct; PMID 33961781, 32296183]; A6JFI0 [SPIKE; PMID 20562859]; Atg101 [HINT, SPIKE; PMID 33961781, 35271311, 20562859]; Atg13 [SPIKE; PMID 20562859]; Hsbp1 [HINT, HPRD, HuRI, IntAct, Lit-BM-17; PMID 11679589, 18767159, 25416956, 32296183]; Lnx1 [HuRI, IntAct; PMID 25416956, 29892012, 32296183]; Sdcbp [HuRI, IntAct; PMID 25416956, 32296183]; Washc3 [HINT, HuRI, IntAct; PMID 33961781, 16189514, 25416956, 31515488, 32296183]